Pathway: Glycerophospholipid metabolism - Pseudonocardia sp. EC080619-01
KEGG pathway pecq00564
Organism: Pseudonocardia sp. EC080619-01 (Prokaryotes > Bacteria > Actinomycetota > Pseudonocardia)
Projected from a reference pathway through KEGG orthologs, so not all of it need apply to this organism.
Class: Metabolism > Lipid metabolism

## Phosphatidylcholine (PC) biosynthesis, PE => PC (module M00091, complete in this genome)
1) Phosphatidylethanolamine => Phosphatidyl-N-methylethanolamine. S-Adenosyl-L-methionine + Phosphatidylethanolamine <=> S-Adenosyl-L-homocysteine + Phosphatidyl-N-methylethanolamine (R02056, EC 2.1.1.17). Catalysed by phosphatidylethanolamine/phosphatidyl-N-methylethanolamine N-methyltransferase: AD017_01840, AD017_05455, AD017_06540.
2) Phosphatidyl-N-methylethanolamine => Phosphatidyl-N-dimethylethanolamine. S-Adenosyl-L-methionine + Phosphatidyl-N-methylethanolamine <=> S-Adenosyl-L-homocysteine + Phosphatidyl-N-dimethylethanolamine (R03424, EC 2.1.1.71). Catalysed by phosphatidylethanolamine/phosphatidyl-N-methylethanolamine N-methyltransferase: AD017_01840, AD017_05455, AD017_06540.
3) Phosphatidyl-N-dimethylethanolamine => Phosphatidylcholine. S-Adenosyl-L-methionine + Phosphatidyl-N-dimethylethanolamine <=> S-Adenosyl-L-homocysteine + Phosphatidylcholine (R01320, EC 2.1.1.71). Catalysed by phosphatidylethanolamine/phosphatidyl-N-methylethanolamine N-methyltransferase: AD017_01840, AD017_05455, AD017_06540.

## Phosphatidylethanolamine (PE) biosynthesis, PA => PS => PE (module M00093, complete in this genome)
1) Phosphatidate => CDP-diacylglycerol. CTP + Phosphatidate <=> Diphosphate + CDP-diacylglycerol (R01799, EC 2.7.7.41). Catalysed by phosphatidate cytidylyltransferase: AD017_05725.
2) CDP-diacylglycerol => Phosphatidylserine. CDP-diacylglycerol + L-Serine <=> CMP + Phosphatidylserine (R01800, EC 2.7.8.8). Catalysed by CDP-diacylglycerol---serine O-phosphatidyltransferase: AD017_15750.
3) Phosphatidylserine => Phosphatidylethanolamine. Phosphatidylserine <=> Phosphatidylethanolamine + CO2 (R02055, EC 4.1.1.65). Catalysed by phosphatidylserine decarboxylase: AD017_15745.

## Further reactions
  sn-Glycero-3-phosphocholine => sn-Glycerol 3-phosphate + Choline. sn-Glycero-3-phosphocholine + H2O <=> Choline + sn-Glycerol 3-phosphate (R01030, EC 3.1.4.46). Catalysed by glycerophosphoryl diester phosphodiesterase: AD017_03155, AD017_11395, AD017_21035, AD017_26850.
  sn-Glycerol 3-phosphate <=> Glycerone phosphate. sn-Glycerol 3-phosphate + NAD+ <=> Glycerone phosphate + NADH + H+ (R00842, EC 1.1.1.94). Catalysed by glycerol-3-phosphate dehydrogenase (NAD(P)+): AD017_19610.
  1-Acyl-sn-glycerol 3-phosphate => Phosphatidate. Phosphatidate + CoA <=> 1-Acyl-sn-glycerol 3-phosphate + Acyl-CoA (R02241, EC 2.3.1.51). Catalysed by 1-acyl-sn-glycerol-3-phosphate acyltransferase: AD017_00930, AD017_02955, AD017_14235, AD017_19605.
  sn-Glycerol 3-phosphate <=> Glycerone phosphate. sn-Glycerol 3-phosphate + NADP+ <=> Glycerone phosphate + NADPH + H+ (R00844, EC 1.1.1.94). Catalysed by glycerol-3-phosphate dehydrogenase (NAD(P)+): AD017_19610.
  sn-Glycerol 3-phosphate <=> Glycerone phosphate. sn-Glycerol 3-phosphate + FAD <=> Glycerone phosphate + FADH2 (R00848, EC 1.1.5.3). Catalysed by glycerol-3-phosphate dehydrogenase: AD017_06615.
  Ethanolamine <=> Acetaldehyde. Ethanolamine <=> Acetaldehyde + Ammonia (R00749, EC 4.3.1.7). Catalysed by ethanolamine ammonia-lyase large subunit: AD017_16885; ethanolamine ammonia-lyase small subunit: AD017_16880.
  sn-Glycero-3-phosphoethanolamine => Ethanolamine + sn-Glycerol 3-phosphate. sn-Glycero-3-phosphoethanolamine + H2O <=> Ethanolamine + sn-Glycerol 3-phosphate (R01470, EC 3.1.4.46). Catalysed by glycerophosphoryl diester phosphodiesterase: AD017_03155, AD017_11395, AD017_21035, AD017_26850.
  CDP-diacylglycerol => Phosphatidylglycerophosphate. CDP-diacylglycerol + sn-Glycerol 3-phosphate <=> CMP + Phosphatidylglycerophosphate (R01801, EC 2.7.8.5). Catalysed by CDP-diacylglycerol---glycerol-3-phosphate 3-phosphatidyltransferase: AD017_05275.
  CDP-diacylglycerol + Phosphatidylglycerol => Cardiolipin. Phosphatidylglycerol + CDP-diacylglycerol <=> Cardiolipin + CMP (R02030, EC 2.7.8.41). Catalysed by cardiolipin synthase (CMP-forming): AD017_27840.

## Modules complete in this genome
  Phosphatidylcholine (PC) biosynthesis, PE => PC (M00091)
  Phosphatidylethanolamine (PE) biosynthesis, PA => PS => PE (M00093)
